MapMan bin: Lipid metabolism > phytosterol biosynthesis > plant sterol pathway > sterol delta7 reductase
Species: Phyllostachys edulis
Database: MapMan bin assignment (PLAZA 5.0)
Identifier: 5.5.1.6
Parent bin: Lipid metabolism > phytosterol biosynthesis > plant sterol pathway

Genes assigned to this bin (1):
- PH02Gene49003
